Auxin transport

Organism: Vigna unguiculata
Source: Plant Reactome R-VUN-8868860; GO: auxin transport (GO:0060918)

Inferred computationally, by protein orthology, from the curated rice pathway; names of forms and residue numbers follow that pathway's proteins.

Part of: Hormone signaling, transport, and metabolism
Sub-pathways:
- Polar auxin transport
- Intracellular auxin transport

Genes (sub-pathways included) (27): Vigun01g105100.v1.2, Vigun02g035500.v1.2, Vigun02g111000.v1.2, Vigun02g112300.v1.2, Vigun03g247100.v1.2, Vigun03g247200.v1.2, Vigun03g247300.v1.2, Vigun03g248600.v1.2, Vigun03g389400.v1.2, Vigun04g050100.v1.2, Vigun05g045000.v1.2, Vigun05g056900.v1.2, Vigun05g082200.v1.2, Vigun06g001400.v1.2, Vigun07g164200.v1.2, Vigun07g180200.v1.2, Vigun08g010900.v1.2, Vigun08g085400.v1.2, Vigun09g031700.v1.2, Vigun09g031800.v1.2, Vigun09g055300.v1.2, Vigun09g144800.v1.2, Vigun09g249800.v1.2, Vigun10g008000.v1.2, Vigun10g008100.v1.2, Vigun10g008200.v1.2, Vigun10g043500.v1.2